Prephenate biosynthesis in Thermincola carboxydiphila JR

Class: Metabolic intermediate biosynthesis. Proteins placed by automatic annotation (unreviewed entries).

Sub-pathway: prephenate from chorismate
Step 1 of 1: chorismate mutase (EC 5.4.99.5). Genes: TherJR_1608 (D5X790)
  chorismate = prephenate [RHEA:13897]
